Lipopolysaccharide Biosynthesis / Recycling in Avibacterium paragallinarum JF4211
Subsystem of EMBL GEMs Avibacterium paragallinarum JF4211, a genome-scale metabolic model of Avibacterium paragallinarum JF4211. It holds 39 reactions and 28 genes.
The model file names no subsystems; reactions are grouped by the subsystem or pathway that their identifiers have in BiGG, VMH, KEGG or MetaCyc, so a group may be only a fragment of its pathway.

1. KDO(2)-lipid IV A transport via ABC system (periplasm to extracellular) (K2L4Aabctex)
   ATP [cytosol] + H2O [cytosol] + KDO(2)-lipid IV(A) [periplasm] -> ADP [cytosol] + H+ [cytosol] + Phosphate [cytosol] + KDO(2)-lipid IV(A) [extracellular space]
   Genes: lptB [WP_017806071_1] and WP_017806072.1 and lptC [WP_017806073_1] and WP_017806532.1 and WP_026138556.1

2. 3-deoxy -D-manno-octulosonic -acid 8-phosphate synthase (KDOPS), EC 2.5.1.55
   D-Arabinose 5-phosphate + H2O + Phosphoenolpyruvate -> 3-Deoxy-D-manno-octulosonate 8-phosphate + Phosphate  (cytosol)
   Genes: kdsA [WP_017807394_1]

3. 3-deoxy-manno-octulosonate-8-phosphatase (KDOPP), EC 3.1.3.45
   H2O + 3-Deoxy-D-manno-octulosonate 8-phosphate -> 3-Deoxy-D-manno-2-octulosonate + Phosphate  (cytosol)
   Genes: WP_017807447.1

4. 3-deoxy-manno-octulosonate cytidylyltransferase (KDOCT2), EC 2.7.7.38
   CTP + 3-Deoxy-D-manno-2-octulosonate -> CMP-3-deoxy-D-manno-octulosonate + Diphosphate  (cytosol)
   Genes: WP_017805719.1

5. 3-deoxy-D-manno-octulosonic acid transferase (MOAT), EC 2.4.99.12
   CMP-3-deoxy-D-manno-octulosonate + 2,3,2'3'-Tetrakis(beta-hydroxymyristoyl)-D-glucosaminyl-1,6-beta-D-glucosamine 1,4'-bisphosphate -> CMP + H+ + KDO-lipid IV(A)  (cytosol)
   Genes: WP_026138464.1

6. 3-deoxy-D-manno-octulosonic acid transferase (MOAT2), EC 2.4.99.13
   CMP-3-deoxy-D-manno-octulosonate + KDO-lipid IV(A) -> CMP + H+ + KDO(2)-lipid IV(A)  (cytosol)
   Genes: WP_026138464.1

7. Endotoxin Synthesis (lauroyl transferase) (EDTXS1), EC 2.3.1.241
   Dodecanoyl-ACP (n-C12:0ACP) + KDO(2)-lipid IV(A) -> Acyl carrier protein + KDO(2)-lipid IV(A) with laurate  (cytosol)
   Genes: WP_017806226.1

8. UDP-N-acetylglucosamine acyltransferase (UAGAAT), EC 2.3.1.129
   (R)-3-Hydroxytetradecanoyl-[acyl-carrier protein] + UDP-N-acetyl-D-glucosamine <-> Acyl carrier protein + UDP-3-O-(3-hydroxytetradecanoyl)-N-acetylglucosamine  (cytosol)
   Genes: lpxA [WP_017807063_1] or (acpP [WP_017805595_1] and lpxA [WP_017807063_1])

9. UDP-3-O-acetylglucosamine deacetylase (UHGADA), EC 3.5.1.108
   H2O + UDP-3-O-(3-hydroxytetradecanoyl)-N-acetylglucosamine -> Acetate + UDP-3-O-(3-hydroxytetradecanoyl)-D-glucosamine  (cytosol)
   Genes: WP_026138506.1

10. UDP-3-O-(3-hydroxymyristoyl)glucosamine acyltransferase (U23GAAT), EC 2.3.1.191
   (R)-3-Hydroxytetradecanoyl-[acyl-carrier protein] + UDP-3-O-(3-hydroxytetradecanoyl)-D-glucosamine -> Acyl carrier protein + H+ + UDP-2,3-bis(3-hydroxytetradecanoyl)glucosamine  (cytosol)
   Genes: WP_017807061.1

11. Lipid A disaccaride synthase (LPADSS), EC 2.4.1.182
   2,3-Bis(3-hydroxytetradecanoyl)-beta-D-glucosaminyl 1-phosphate + UDP-2,3-bis(3-hydroxytetradecanoyl)glucosamine -> H+ + Lipid A Disaccharide + UDP  (cytosol)
   Genes: WP_017807064.1

12. Tetraacyldisaccharide 4'kinase (TDSK), EC 2.7.1.130
   ATP + Lipid A Disaccharide -> ADP + H+ + 2,3,2'3'-Tetrakis(beta-hydroxymyristoyl)-D-glucosaminyl-1,6-beta-D-glucosamine 1,4'-bisphosphate  (cytosol)
   Genes: WP_017805721.1

13. UDP-sugar hydrolase (USHD), EC 3.6.1.54
   H2O + UDP-2,3-bis(3-hydroxytetradecanoyl)glucosamine -> 2 H+ + 2,3-Bis(3-hydroxytetradecanoyl)-beta-D-glucosaminyl 1-phosphate + UMP  (cytosol)
   Genes: lpxH [WP_017807166_1]

14. Endotoxin Synthesis (myristoyl transferase) (EDTXS2), EC 2.3.1.243
   KDO(2)-lipid IV(A) with laurate + Myristoyl-ACP (n-C14:0ACP) -> Acyl carrier protein + KDO(2)-lipid (A)  (cytosol)
   Genes: WP_017805788.1

15. Heptosyltransferase I (LPS core synthesis) (HEPT1), EC 2.4
   ADP-L-glycero-D-manno-heptose + KDO(2)-lipid (A) -> ADP + H+ + Heptosyl-kdo2-lipidA  (cytosol)
   Genes: WP_017805195.1

16. Heptosyltransferase II (LPS core synthesis) (HEPT2), EC 2
   ADP-L-glycero-D-manno-heptose + Heptosyl-kdo2-lipidA -> ADP + H+ + Heptosyl-heptosyl-kdo2-lipidA  (cytosol)
   Genes: WP_017805466.1

17. Glucosyltransferase (LPS core synthesis) (glucosyl-(1->4Hep1)-heptosyl-(1->3)-heptosyl-(1->5)-kdo2-lipidA) (GLCTR4)
   Heptosyl-heptosyl-kdo2-lipidA + UDPglucose -> H+ + UDP + Glucosyl-heptosyl-heptosyl-kdo2-lipidA  (cytosol)
   Genes: WP_017805165.1

18. Heptosyltransferase (LPS core synthesis) (heptosyl-(1->3Hep2)-glucosyl-(1->4Hep1)-heptosyl-(1->3)-heptosyl-(1->5)-kdo2-lipidA) (HEPT5)
   ADP-L-glycero-D-manno-heptose + Glucosyl-heptosyl-heptosyl-kdo2-lipidA -> ADP + H+ + Heptosyl-glucosyl-heptosyl-heptosyl-kdo2-lipidA  (cytosol)

19. Geobacter metallireucens modelified lipid A transport via ABC system (periplasm) (GM1LIPAabcpp)
   ATP [cytosol] + H2O [cytosol] + Heptosyl-glucosyl-heptosyl-heptosyl-kdo2-lipidA [cytosol] -> ADP [cytosol] + H+ [cytosol] + Phosphate [cytosol] + Heptosyl-glucosyl-heptosyl-heptosyl-kdo2-lipidA [periplasm]
   Genes: WP_017806771.1

20. 4-amino-4-deoxy-L-arabinotransferase (LPS lipid A modification, periplasmic face of membrane)) (LA4NTGM1pp)
   Undecaprenyl phosphate-4-amino-4-deoxy-L-arabinose + Heptosyl-glucosyl-heptosyl-heptosyl-kdo2-lipidA -> Undecaprenyl phosphate + 4-Amino-4-deoxy-L-arabinose modified core oligosaccharide lipid A (G. metallireducens, variant 1)  (periplasm)

21. G. metallireducens core lipid A transport via ABC system (periplasm to extracellular) (GM1LIPAabctex)
   ATP [cytosol] + H2O [cytosol] + 4-Amino-4-deoxy-L-arabinose modified core oligosaccharide lipid A (G. metallireducens, variant 1) [periplasm] -> ADP [cytosol] + H+ [cytosol] + Phosphate [cytosol] + 4-Amino-4-deoxy-L-arabinose modified core oligosaccharide lipid A (G. metallireducens, variant 1) [extracellular space]

22. Undecaprenyl phosphate transport (cytoplasm to periplasm) (UDCPPtppi)
   Undecaprenyl phosphate [periplasm] -> Undecaprenyl phosphate [cytosol]

23. Lipid A transport via ABC system (periplasm) (LIPAabcpp)
   ATP [cytosol] + H2O [cytosol] + KDO(2)-lipid (A) [cytosol] -> ADP [cytosol] + H+ [cytosol] + Phosphate [cytosol] + KDO(2)-lipid (A) [periplasm]
   Genes: WP_017806771.1

24. Lipid A transport via ABC system (periplasm to extracellular) (LIPAabctex)
   ATP [cytosol] + H2O [cytosol] + KDO(2)-lipid (A) [periplasm] -> ADP [cytosol] + H+ [cytosol] + Phosphate [cytosol] + KDO(2)-lipid (A) [extracellular space]
   Genes: lptB [WP_017806071_1] and WP_017806072.1 and lptC [WP_017806073_1] and WP_017806532.1 and WP_026138556.1

25. Phosphoethanolamine transferase (c-C16:1) (PETNT161pp)
   KDO(2)-lipid (A) + Phosphatidylethanolamine (dihexadec-9enoyl, n-C16:1) -> 1,2-Diacyl-sn-glycerol (dihexadec-9-enoyl, n-C16:1) + Phosphoethanolamine KDO(2)-lipid (A)  (periplasm)
   Genes: WP_017806328.1

26. Phosphoethanolamine lipid A transport via ABC system (periplasm to extracellular) (ENLIPAabctex)
   ATP [cytosol] + H2O [cytosol] + Phosphoethanolamine KDO(2)-lipid (A) [periplasm] -> ADP [cytosol] + H+ [cytosol] + Phosphate [cytosol] + Phosphoethanolamine KDO(2)-lipid (A) [extracellular space]
   Genes: lptB [WP_017806071_1] and WP_017806072.1 and lptC [WP_017806073_1] and WP_017806532.1 and WP_026138556.1

27. Phosphoethanolamine transferase (c-C16:1) (PETNT181pp)
   KDO(2)-lipid (A) + Phosphatidylethanolamine (dioctadec-11-enoyl, n-C18:1) -> 1,2-Diacyl-sn-glycerol (dioctadec-11-enoyl, n-C18:1) + Phosphoethanolamine KDO(2)-lipid (A)  (periplasm)
   Genes: WP_017806328.1

28. Endotoxin Synthesis (palmitoleoyl ACP) (EDTXS3)
   Cis-hexadec-9-enoyl-[acyl-carrier protein] (n-C16:1) + KDO(2)-lipid IV(A) -> Acyl carrier protein + KDO(2)-lipid IV(A) with palmitoleoyl  (cytosol)

29. Endotoxin Synthesis (myristoyl transferase) (EDTXS4)
   KDO(2)-lipid IV(A) with palmitoleoyl + Myristoyl-ACP (n-C14:0ACP) -> Acyl carrier protein + Cold adapted KDO(2)-lipid (A)  (cytosol)
   Genes: WP_017805788.1

30. Lipid (cold) A transport via ABC system (periplasm) (LIPACabcpp)
   ATP [cytosol] + H2O [cytosol] + Cold adapted KDO(2)-lipid (A) [cytosol] -> ADP [cytosol] + H+ [cytosol] + Phosphate [cytosol] + Cold adapted KDO(2)-lipid (A) [periplasm]
   Genes: WP_017806771.1

31. Cold lipid A transport via ABC system (periplasm to extracellular) (CLIPAabctex)
   ATP [cytosol] + H2O [cytosol] + Cold adapted KDO(2)-lipid (A) [periplasm] -> ADP [cytosol] + H+ [cytosol] + Phosphate [cytosol] + Cold adapted KDO(2)-lipid (A) [extracellular space]
   Genes: lptB [WP_017806071_1] and WP_017806072.1 and lptC [WP_017806073_1] and WP_017806532.1 and WP_026138556.1

32. Sedoheptulose 7-phosphate isomerase (S7PI), EC 5.3.1.28
   Sedoheptulose 7-phosphate -> D-Glycero-D-manno-heptose 7-phosphate  (cytosol)
   Genes: HBL79_RS04305 [WP_017806245_1] or lpcA [WP_017806819_1]

33. D-glycero-D-manno-heptose 7-phosphate kinase (GMHEPK)
   ATP + D-Glycero-D-manno-heptose 7-phosphate -> ADP + D-Glycero-D-manno-heptose 1,7-bisphosphate + H+  (cytosol)
   Genes: WP_017806227.1

34. D-glycero-D-manno-heptose 1,7-bisphosphate phosphatase (GMHEPPA)
   D-Glycero-D-manno-heptose 1,7-bisphosphate + H2O -> D-Glycero-D-manno-heptose 1-phosphate + Phosphate  (cytosol)
   Genes: WP_017805549.1

35. D-glycero-D-manno-hepose 1-phosphate adenyltransferase (GMHEPAT), EC 2.7.7.70
   ATP + D-Glycero-D-manno-heptose 1-phosphate + H+ -> ADP-D-glycero-D-manno-heptose + Diphosphate  (cytosol)
   Genes: WP_017806227.1

36. ADP-D-glycero-D-manno-heptose epimerase (AGMHE), EC 5.1.3.20
   ADP-D-glycero-D-manno-heptose -> ADP-L-glycero-D-manno-heptose  (cytosol)
   Genes: WP_017805193.1

37. UDP-glucuronate C-4'' decarboxylase (UDPGDC), EC 1.1.1.305
   Nicotinamide adenine dinucleotide + UDP-D-glucuronate -> CO2 + Nicotinamide adenine dinucleotide - reduced + UDP-4-keto-pyranose  (cytosol)

38. UDP-4''-ketopentose:UDP-4-amino-4-deoxy-L-arabinose aminotransferase (UDPKAAT), EC 2.6.1.87
   L-Glutamate + UDP-4-keto-pyranose <-> 2-Oxoglutarate + Uridine 5''-diphospho-{beta}-4-deoxy-4-amino-L-arabinose  (cytosol)

39. Transport (cytoplasm to periplasm) (ULA4Ntppi)
   Undecaprenyl phosphate-4-amino-4-deoxy-L-arabinose [cytosol] -> Undecaprenyl phosphate-4-amino-4-deoxy-L-arabinose [periplasm]

Genes: WP_017805193.1, lptB, WP_017806072.1, lptC, WP_017806532.1, WP_026138556.1, WP_017806226.1, WP_017805788.1, WP_017805165.1, WP_017806771.1, WP_017806227.1, WP_017805549.1, WP_017805195.1, WP_017805466.1, WP_017805719.1, WP_017807447.1, kdsA, WP_017807064.1, WP_026138464.1, WP_017806328.1, HBL79_RS04305, lpcA, WP_017805721.1, WP_017807061.1, lpxA, acpP, WP_026138506.1, lpxH